MapMan bin: Solute transport > primary active transport > ABC superfamily > ABC1 family > subfamily ABCB transporter
Species: Utricularia gibba
Database: MapMan bin assignment (PLAZA 5.0)
Identifier: 24.1.3.1.1
Parent bin: Solute transport > primary active transport > ABC superfamily > ABC1 family

Genes assigned to this bin (13):
- unitig_0.g534
- unitig_22.g5099
- unitig_32.g10756
- unitig_37.g11950
- unitig_62.g23946
- unitig_736.g22227
- unitig_747.g21787
- unitig_747.g21788
- unitig_748.g8259
- unitig_8.g2932
- unitig_899.g15515
- unitig_90.g27447
- unitig_90.g27448
